# Fatty acid biosynthesis - Uloborus diversus
KEGG pathway udv00061
Organism: Uloborus diversus (Eukaryotes > Animals > other Arthropods > Chelicerates)
Projected from a reference pathway through KEGG orthologs, so not all of it need apply to this organism.
Only part of this genome's gene assignments is listed here.
Class: Metabolism > Lipid metabolism

Fatty acid biosynthesis, elongation (module M00083, complete in this genome):
(1) Acetyl-[acyl-carrier protein] + Malonyl-[acyl-carrier protein] => Acetoacetyl-[acp]. Acetyl-[acyl-carrier protein] + Malonyl-[acyl-carrier protein] <=> Acetoacetyl-[acp] + CO2 + Acyl-carrier protein (R04355, EC 2.3.1.179, 2.3.1.85). Catalysed by fatty acid synthase, animal type: 129223401, 129223762, 129233957; 3-oxoacyl-[acyl-carrier-protein] synthase II: 129227510.
(2) Acetoacetyl-[acp] <=> (3R)-3-Hydroxybutanoyl-[acyl-carrier protein]. (3R)-3-Hydroxybutanoyl-[acyl-carrier protein] + NADP+ <=> Acetoacetyl-[acp] + NADPH + H+ (R04533, EC 2.3.1.85). Catalysed by fatty acid synthase, animal type: 129223401, 129223762, 129233957.
(3) (3R)-3-Hydroxybutanoyl-[acyl-carrier protein] <=> But-2-enoyl-[acyl-carrier protein]. (3R)-3-Hydroxybutanoyl-[acyl-carrier protein] <=> But-2-enoyl-[acyl-carrier protein] + H2O (R04428, EC 2.3.1.85). Catalysed by fatty acid synthase, animal type: 129223401, 129223762, 129233957.
(4) But-2-enoyl-[acyl-carrier protein] <=> Butyryl-[acp]. Butyryl-[acp] + NADP+ <=> But-2-enoyl-[acyl-carrier protein] + NADPH + H+ (R04430, EC 2.3.1.85, 1.3.1.-). Catalysed by fatty acid synthase, animal type: 129223401, 129223762, 129233957; mitochondrial enoyl-[acyl-carrier protein] reductase / trans-2-enoyl-CoA reductase: 129225210.
(5) Butyryl-[acp] + Malonyl-[acyl-carrier protein] => 3-Oxohexanoyl-[acp]. Butyryl-[acp] + Malonyl-[acyl-carrier protein] <=> 3-Oxohexanoyl-[acp] + CO2 + Acyl-carrier protein (R04952, EC 2.3.1.179, 2.3.1.85). Catalysed by fatty acid synthase, animal type: 129223401, 129223762, 129233957; 3-oxoacyl-[acyl-carrier-protein] synthase II: 129227510.
(6) 3-Oxohexanoyl-[acp] <=> (3R)-3-Hydroxyhexanoyl-[acyl-carrier protein]. (3R)-3-Hydroxyhexanoyl-[acyl-carrier protein] + NADP+ <=> 3-Oxohexanoyl-[acp] + NADPH + H+ (R04953, EC 2.3.1.85). Catalysed by fatty acid synthase, animal type: 129223401, 129223762, 129233957.
(7) (3R)-3-Hydroxyhexanoyl-[acyl-carrier protein] <=> trans-Hex-2-enoyl-[acp]. (3R)-3-Hydroxyhexanoyl-[acyl-carrier protein] <=> trans-Hex-2-enoyl-[acp] + H2O (R04954, EC 2.3.1.85). Catalysed by fatty acid synthase, animal type: 129223401, 129223762, 129233957.
(8) trans-Hex-2-enoyl-[acp] <=> Hexanoyl-[acp]. Hexanoyl-[acp] + NADP+ <=> trans-Hex-2-enoyl-[acp] + NADPH + H+ (R04956, EC 2.3.1.85, 1.3.1.-). Catalysed by fatty acid synthase, animal type: 129223401, 129223762, 129233957; mitochondrial enoyl-[acyl-carrier protein] reductase / trans-2-enoyl-CoA reductase: 129225210.
(9) Hexanoyl-[acp] + Malonyl-[acyl-carrier protein] => 3-Oxooctanoyl-[acp]. Hexanoyl-[acp] + Malonyl-[acyl-carrier protein] <=> 3-Oxooctanoyl-[acp] + CO2 + Acyl-carrier protein (R04957, EC 2.3.1.179, 2.3.1.85). Catalysed by fatty acid synthase, animal type: 129223401, 129223762, 129233957; 3-oxoacyl-[acyl-carrier-protein] synthase II: 129227510.
(10) 3-Oxooctanoyl-[acp] <=> (3R)-3-Hydroxyoctanoyl-[acyl-carrier protein]. (3R)-3-Hydroxyoctanoyl-[acyl-carrier protein] + NADP+ <=> 3-Oxooctanoyl-[acp] + NADPH + H+ (R04536, EC 2.3.1.85). Catalysed by fatty acid synthase, animal type: 129223401, 129223762, 129233957.
(11) (3R)-3-Hydroxyoctanoyl-[acyl-carrier protein] <=> trans-Oct-2-enoyl-[acp]. (3R)-3-Hydroxyoctanoyl-[acyl-carrier protein] <=> trans-Oct-2-enoyl-[acp] + H2O (R04537, EC 2.3.1.85). Catalysed by fatty acid synthase, animal type: 129223401, 129223762, 129233957.
(12) trans-Oct-2-enoyl-[acp] <=> Octanoyl-[acp]. Octanoyl-[acp] + NADP+ <=> trans-Oct-2-enoyl-[acp] + NADPH + H+ (R04959, EC 2.3.1.85, 1.3.1.-). Catalysed by fatty acid synthase, animal type: 129223401, 129223762, 129233957; mitochondrial enoyl-[acyl-carrier protein] reductase / trans-2-enoyl-CoA reductase: 129225210.
(13) Octanoyl-[acp] + Malonyl-[acyl-carrier protein] => 3-Oxodecanoyl-[acp]. Octanoyl-[acp] + Malonyl-[acyl-carrier protein] <=> 3-Oxodecanoyl-[acp] + CO2 + Acyl-carrier protein (R04960, EC 2.3.1.179, 2.3.1.85). Catalysed by fatty acid synthase, animal type: 129223401, 129223762, 129233957; 3-oxoacyl-[acyl-carrier-protein] synthase II: 129227510.
(14) 3-Oxodecanoyl-[acp] <=> (3R)-3-Hydroxydecanoyl-[acyl-carrier protein]. (3R)-3-Hydroxydecanoyl-[acyl-carrier protein] + NADP+ <=> 3-Oxodecanoyl-[acp] + NADPH (R04534, EC 2.3.1.85). Catalysed by fatty acid synthase, animal type: 129223401, 129223762, 129233957.
(15) (3R)-3-Hydroxydecanoyl-[acyl-carrier protein] <=> trans-Dec-2-enoyl-[acp]. (3R)-3-Hydroxydecanoyl-[acyl-carrier protein] <=> trans-Dec-2-enoyl-[acp] + H2O (R04535, EC 2.3.1.85). Catalysed by fatty acid synthase, animal type: 129223401, 129223762, 129233957.
(16) trans-Dec-2-enoyl-[acp] <=> Decanoyl-[acp]. Decanoyl-[acp] + NADP+ <=> trans-Dec-2-enoyl-[acp] + NADPH + H+ (R04962, EC 2.3.1.85, 1.3.1.-). Catalysed by fatty acid synthase, animal type: 129223401, 129223762, 129233957; mitochondrial enoyl-[acyl-carrier protein] reductase / trans-2-enoyl-CoA reductase: 129225210.
(17) Decanoyl-[acp] + Malonyl-[acyl-carrier protein] => 3-Oxododecanoyl-[acp]. Decanoyl-[acp] + Malonyl-[acyl-carrier protein] <=> 3-Oxododecanoyl-[acp] + CO2 + Acyl-carrier protein (R04963, EC 2.3.1.179, 2.3.1.85). Catalysed by fatty acid synthase, animal type: 129223401, 129223762, 129233957; 3-oxoacyl-[acyl-carrier-protein] synthase II: 129227510.
(18) 3-Oxododecanoyl-[acp] <=> (3R)-3-Hydroxydodecanoyl-[acyl-carrier protein]. (3R)-3-Hydroxydodecanoyl-[acyl-carrier protein] + NADP+ <=> 3-Oxododecanoyl-[acp] + NADPH + H+ (R04964, EC 2.3.1.85). Catalysed by fatty acid synthase, animal type: 129223401, 129223762, 129233957.
(19) (3R)-3-Hydroxydodecanoyl-[acyl-carrier protein] <=> trans-Dodec-2-enoyl-[acp]. (3R)-3-Hydroxydodecanoyl-[acyl-carrier protein] <=> trans-Dodec-2-enoyl-[acp] + H2O (R04965, EC 2.3.1.85). Catalysed by fatty acid synthase, animal type: 129223401, 129223762, 129233957.
(20) trans-Dodec-2-enoyl-[acp] <=> Dodecanoyl-[acyl-carrier protein]. Dodecanoyl-[acyl-carrier protein] + NADP+ <=> trans-Dodec-2-enoyl-[acp] + NADPH + H+ (R04725, EC 2.3.1.85, 1.3.1.-). Catalysed by fatty acid synthase, animal type: 129223401, 129223762, 129233957; mitochondrial enoyl-[acyl-carrier protein] reductase / trans-2-enoyl-CoA reductase: 129225210.
(21) Dodecanoyl-[acyl-carrier protein] + Malonyl-[acyl-carrier protein] => 3-Oxotetradecanoyl-[acp]. Dodecanoyl-[acyl-carrier protein] + Malonyl-[acyl-carrier protein] <=> 3-Oxotetradecanoyl-[acp] + CO2 + Acyl-carrier protein (R04726, EC 2.3.1.179, 2.3.1.85). Catalysed by fatty acid synthase, animal type: 129223401, 129223762, 129233957; 3-oxoacyl-[acyl-carrier-protein] synthase II: 129227510.
(22) 3-Oxotetradecanoyl-[acp] <=> (3R)-3-Hydroxytetradecanoyl-[acyl-carrier protein]. (3R)-3-Hydroxytetradecanoyl-[acyl-carrier protein] + NADP+ <=> 3-Oxotetradecanoyl-[acp] + NADPH + H+ (R04566, EC 2.3.1.85). Catalysed by fatty acid synthase, animal type: 129223401, 129223762, 129233957.
(23) (3R)-3-Hydroxytetradecanoyl-[acyl-carrier protein] <=> trans-Tetradec-2-enoyl-[acp]. (3R)-3-Hydroxytetradecanoyl-[acyl-carrier protein] <=> trans-Tetradec-2-enoyl-[acp] + H2O (R04568, EC 2.3.1.85). Catalysed by fatty acid synthase, animal type: 129223401, 129223762, 129233957.
(24) trans-Tetradec-2-enoyl-[acp] <=> Tetradecanoyl-[acp]. Tetradecanoyl-[acp] + NADP+ <=> trans-Tetradec-2-enoyl-[acp] + NADPH + H+ (R04967, EC 2.3.1.85, 1.3.1.-). Catalysed by fatty acid synthase, animal type: 129223401, 129223762, 129233957; mitochondrial enoyl-[acyl-carrier protein] reductase / trans-2-enoyl-CoA reductase: 129225210.
(25) Tetradecanoyl-[acp] + Malonyl-[acyl-carrier protein] => 3-Oxohexadecanoyl-[acp]. Tetradecanoyl-[acp] + Malonyl-[acyl-carrier protein] <=> 3-Oxohexadecanoyl-[acp] + CO2 + Acyl-carrier protein (R04968, EC 2.3.1.179, 2.3.1.85). Catalysed by fatty acid synthase, animal type: 129223401, 129223762, 129233957; 3-oxoacyl-[acyl-carrier-protein] synthase II: 129227510.
(26) 3-Oxohexadecanoyl-[acp] <=> (3R)-3-Hydroxypalmitoyl-[acyl-carrier protein]. (3R)-3-Hydroxypalmitoyl-[acyl-carrier protein] + NADP+ <=> 3-Oxohexadecanoyl-[acp] + NADPH + H+ (R04543, EC 2.3.1.85). Catalysed by fatty acid synthase, animal type: 129223401, 129223762, 129233957.
(27) (3R)-3-Hydroxypalmitoyl-[acyl-carrier protein] <=> trans-Hexadec-2-enoyl-[acp]. (3R)-3-Hydroxypalmitoyl-[acyl-carrier protein] <=> trans-Hexadec-2-enoyl-[acp] + H2O (R04544, EC 2.3.1.85). Catalysed by fatty acid synthase, animal type: 129223401, 129223762, 129233957.
(28) trans-Hexadec-2-enoyl-[acp] <=> Hexadecanoyl-[acp]. Hexadecanoyl-[acp] + NADP+ <=> trans-Hexadec-2-enoyl-[acp] + NADPH + H+ (R04970, EC 2.3.1.85, 1.3.1.-). Catalysed by fatty acid synthase, animal type: 129223401, 129223762, 129233957; mitochondrial enoyl-[acyl-carrier protein] reductase / trans-2-enoyl-CoA reductase: 129225210.

Fatty acid biosynthesis, initiation (module M00082, complete in this genome):
(1) Acetyl-CoA <=> Malonyl-CoA. ATP + Acetyl-CoA + HCO3- <=> ADP + Orthophosphate + Malonyl-CoA (R00742, EC 6.4.1.2). Catalysed by acetyl-CoA carboxylase / biotin carboxylase 1: 129218194, 129229745.
(2) Malonyl-CoA => Malonyl-[acyl-carrier protein]. Malonyl-CoA + Acyl-carrier protein <=> CoA + Malonyl-[acyl-carrier protein] (R01626, EC 2.3.1.39, 2.3.1.85). Catalysed by [acyl-carrier-protein] S-malonyltransferase: beg (129224695); fatty acid synthase, animal type: 129223401, 129223762, 129233957.
(3) From the substrate of step 1: Acetyl-CoA => Acetyl-[acyl-carrier protein]. Acetyl-CoA + Acyl-carrier protein <=> CoA + Acetyl-[acyl-carrier protein] (R01624, EC 2.3.1.85). Catalysed by fatty acid synthase, animal type: 129223401, 129223762, 129233957.
(4) Acetyl-[acyl-carrier protein] + Malonyl-[acyl-carrier protein] => Acetoacetyl-[acp]. Reaction R04355 (129223401, 129223762, 129233957, 129227510), as in step 1 of module M00083.

Further reactions:
  Hexadecanoic acid => Palmitoyl-CoA. ATP + Hexadecanoic acid + CoA <=> AMP + Palmitoyl-CoA + Diphosphate (R01280, EC 6.2.1.3). Catalysed by long-chain-fatty-acid---CoA ligase: 129217140, 129218170, Acsl (129219416), 129220283, 129220810, 129224274, 129234072.
  Acyl-[acyl-carrier protein] + Malonyl-[acyl-carrier protein] => 3-Oxoacyl-[acyl-carrier protein]. Acyl-[acyl-carrier protein] + Malonyl-[acyl-carrier protein] <=> 3-Oxoacyl-[acyl-carrier protein] + CO2 + Acyl-carrier protein (R02768, EC 2.3.1.179). Catalysed by 3-oxoacyl-[acyl-carrier-protein] synthase II: 129227510.
  trans-2,3-Dehydroacyl-[acyl-carrier protein] <=> Acyl-[acyl-carrier protein]. Acyl-[acyl-carrier protein] + NADP+ <=> trans-2,3-Dehydroacyl-[acyl-carrier protein] + NADPH + H+ (R01404, EC 1.3.1.-). Catalysed by fatty acid synthase, animal type: 129223401, 129223762, 129233957; mitochondrial enoyl-[acyl-carrier protein] reductase / trans-2-enoyl-CoA reductase: 129225210.
  Hexadecanoyl-[acp] + Malonyl-[acyl-carrier protein] => 3-Oxostearoyl-[acp]. Hexadecanoyl-[acp] + Malonyl-[acyl-carrier protein] <=> 3-Oxostearoyl-[acp] + Acyl-carrier protein + CO2 (R07762, EC 2.3.1.179). Catalysed by 3-oxoacyl-[acyl-carrier-protein] synthase II: 129227510.
  Tetradecanoyl-[acp] => Tetradecanoic acid. Tetradecanoyl-[acp] + H2O <=> Acyl-carrier protein + Tetradecanoic acid (R08159, EC 3.1.2.14). Catalysed by fatty acid synthase, animal type: 129223401, 129223762, 129233957.
  Hexadecanoyl-[acp] => Hexadecanoic acid. Hexadecanoyl-[acp] + H2O <=> Acyl-carrier protein + Hexadecanoic acid (R01706, EC 2.3.1.85). Catalysed by fatty acid synthase, animal type: 129223401, 129223762, 129233957.
  Malonyl-CoA + Acetyl-CoA => Long-chain fatty acid. Acetyl-CoA + n Malonyl-CoA + 2n NADPH + 2n H+ <=> Long-chain fatty acid + n CO2 + 2n NADP+ + (n+1) CoA + n H2O (R05188, EC 2.3.1.85). Catalysed by fatty acid synthase, animal type: 129223401, 129223762, 129233957.
  Long-chain fatty acid => Long-chain acyl-CoA. ATP + Long-chain fatty acid + CoA <=> AMP + Diphosphate + Long-chain acyl-CoA (R00390, EC 6.2.1.3). Catalysed by long-chain-fatty-acid---CoA ligase: 129217140, 129218170, Acsl, 129220283, 129220810, 129224274, 129234072.
  Malonate => Malonyl-CoA. ATP + Malonate + CoA <=> AMP + Diphosphate + Malonyl-CoA (R12300, EC 6.2.1.76, 6.2.1.-). Catalysed by malonyl-CoA/methylmalonyl-CoA synthetase: 129218102.

Other genes on the map:
  129227517: estradiol 17-beta-dehydrogenase 8-like [K13370; EC 1.1.1.62, 1.1.1.239]

Modules complete in this genome:
  beta-Oxidation, acyl-CoA synthesis (M00086)
  Fatty acid biosynthesis, initiation (M00082)
  Fatty acid biosynthesis, elongation (M00083)
